# Vesicle trafficking > post-Golgi trafficking > coat protein recruiting > ARF-GTPase activation > class III ARF-GAP protein

Organism: Eucalyptus grandis
Source: MapMan bin assignment (PLAZA 5.0)

Genes assigned to this bin (1):
- LOC104440704 (probable ADP-ribosylation factor GTPase-activating protein AGD13)

Identifier: 22.3.2.3.3
Parent bin: Vesicle trafficking > post-Golgi trafficking > coat protein recruiting > ARF-GTPase activation
